Organism: Mucilaginibacter xinganensis. Proteins placed by automatic annotation (unreviewed entries).

Sub-pathway: (S)-dihydroorotate from bicarbonate
Step 1 of 3: carbamoyl-phosphate synthase (glutamine-hydrolyzing) (EC 6.3.5.5); glutaminase (EC 3.5.1.2). Genes: carA (MuYL_3803, A0A223P1I5)
  hydrogencarbonate + L-glutamine + 2 ATP + H2O = carbamoyl phosphate + L-glutamate + 2 ADP + phosphate + 2 H(+) [RHEA:18633]
  L-glutamine + H2O = L-glutamate + NH4(+) [RHEA:15889]
Step 2 of 3: aspartate carbamoyltransferase (EC 2.1.3.2). Genes: pyrB (MuYL_3890, A0A223P0Y6)
  carbamoyl phosphate + L-aspartate = N-carbamoyl-L-aspartate + phosphate + H(+) [RHEA:20013]

Sub-pathway: orotate from (S)-dihydroorotate (quinone route)
Step 1 of 1: dihydroorotate dehydrogenase (quinone) (EC 1.3.5.2). Genes: pyrD (MuYL_1801, A0A223NV16)
  (S)-dihydroorotate + a quinone = orotate + a quinol [RHEA:30187]

Sub-pathway: UMP from orotate
Step 1 of 2: orotate phosphoribosyltransferase (EC 2.4.2.10). Genes: pyrE (MuYL_2101, A0A223NVT8)
  orotidine 5'-phosphate + diphosphate = orotate + 5-phospho-alpha-D-ribose 1-diphosphate [RHEA:10380]
Step 2 of 2: orotidine-5'-phosphate decarboxylase (EC 4.1.1.23). Genes: MuYL_1897 (A0A223NV89)
  orotidine 5'-phosphate + H(+) = UMP + CO2 [RHEA:11596]

Pathway: UMP biosynthesis via de novo pathway (pyrimidine metabolism) in Mucilaginibacter xinganensis.
